A KEGG organism pathway
Organism: Vibrio lentus (Prokaryotes > Bacteria > other Gammaproteobacteria > Vibrio)
Derived from the reference map by orthology, which does not show that the pathway is active here.

Reaction sequence 1:
(1) Ascorbate => L-Ascorbate 6-phosphate. Protein N(pi)-phospho-L-histidine + Ascorbate <=> Protein histidine + L-Ascorbate 6-phosphate (R07671, EC 2.7.1.194). Catalysed by ascorbate PTS system EIIA or EIIAB component: ISX51_20995, ISX51_21920; ascorbate PTS system EIIB component: ISX51_20985, ISX51_21925; ascorbate PTS system EIIC component: ISX51_20990.
(2) L-Ascorbate 6-phosphate => 3-Dehydro-L-gulonate 6-phosphate. L-Ascorbate 6-phosphate + H2O <=> 3-Dehydro-L-gulonate 6-phosphate (R07677, EC 3.1.1.-). Catalysed by L-ascorbate 6-phosphate lactonase: ulaG (ISX51_21935).
(3) 3-Dehydro-L-gulonate 6-phosphate => L-Xylulose 5-phosphate. 3-Dehydro-L-gulonate 6-phosphate + H+ <=> L-Xylulose 5-phosphate + CO2 (R07125, EC 4.1.1.85). Catalysed by 3-dehydro-L-gulonate-6-phosphate decarboxylase: ISX51_21855, ISX51_21905.
(4) L-Xylulose 5-phosphate => L-Ribulose 5-phosphate. L-Ribulose 5-phosphate <=> L-Xylulose 5-phosphate (R03244, EC 5.1.3.22). Catalysed by L-ribulose-5-phosphate 3-epimerase: ISX51_21865, ISX51_21900.
(5) L-Ribulose 5-phosphate <=> D-Xylulose 5-phosphate (R05850, EC 5.1.3.4). Catalysed by L-ribulose-5-phosphate 4-epimerase: ISX51_21835, ISX51_21915.

Reaction sequence 2:
(1) UDP-glucose => UDP-glucuronate. UDP-glucose + H2O + 2 NAD+ <=> UDP-glucuronate + 2 NADH + 2 H+ (R00286, EC 1.1.1.22). Catalysed by UDPglucose 6-dehydrogenase: ISX51_00610.
(2) UDP-glucuronate <=> UDP-D-galacturonate (R01385, EC 5.1.3.6). Catalysed by UDP-glucuronate 4-epimerase: ISX51_00680.

Further reactions:
- 3-Dehydro-L-gulonate <=> (4R,5S)-4,5,6-Trihydroxy-2,3-dioxohexanoate. 3-Dehydro-L-gulonate + NAD+ <=> (4R,5S)-4,5,6-Trihydroxy-2,3-dioxohexanoate + NADH + H+ (R02637, EC 1.1.1.130). Catalysed by 3-dehydro-L-gulonate 2-dehydrogenase: yiaK (ISX51_21815).
- 3-Dehydro-L-gulonate <=> (4R,5S)-4,5,6-Trihydroxy-2,3-dioxohexanoate. 3-Dehydro-L-gulonate + NADP+ <=> (4R,5S)-4,5,6-Trihydroxy-2,3-dioxohexanoate + NADPH + H+ (R02639, EC 1.1.1.130). Catalysed by 3-dehydro-L-gulonate 2-dehydrogenase: yiaK.
- 3-Dehydro-L-gulonate => 3-Dehydro-L-gulonate 6-phosphate. 3-Dehydro-L-gulonate + ATP <=> 3-Dehydro-L-gulonate 6-phosphate + ADP (R07127, EC 2.7.1.53). Catalysed by L-xylulokinase: ISX51_21850.

This pathway is Ascorbate and aldarate metabolism - Vibrio lentus.
KEGG pathway vle00053
Class: Metabolism > Carbohydrate metabolism

Modules complete in this genome:
- Ascorbate degradation, ascorbate => D-xylulose-5P (M00550)
- UDP-GlcA/GalA biosynthesis, UDP-Glc => UDP-GlcA => UDP-GalA (M00999)
